EMBL GEMs Acinetobacter gerneri DSM 14967 CIP 107464: genome-scale metabolic model of Acinetobacter gerneri DSM 14967 CIP 107464
Built automatically with CarveMe from the RefSeq genome (Machado et al. 2018, PMID 30192979).

The model has 1968 reactions, 1390 metabolites and 881 genes. Metabolites by compartment: cytosol 861, periplasm 303, extracellular space 226.
The model file names no subsystems; reactions are grouped by the subsystem or pathway that their identifiers have in BiGG, VMH, KEGG or MetaCyc, so a group may be only a fragment of its pathway.

Subsystems (reactions, genes):
- Exchange and demand reactions: 222, 0
- Transport, Inner Membrane: 197, 97
- Transport, Outer Membrane Porin: 176, 10
- Glycerophospholipid metabolism: 162, 19
- Cofactor and Prosthetic Group Biosynthesis: 131, 113
- Cell Envelope Biosynthesis: 122, 43
- Nucleotide Salvage Pathway: 93, 51
- Alternate Carbon Metabolism: 73, 69
- Transport: 72, 58
- Membrane Lipid Metabolism: 53, 29
- Inorganic Ion Transport and Metabolism: 37, 26
- Transport, extracellular: 35, 27
- Transport, Outer Membrane: 34, 11
- Murein Recycling: 29, 21
- Arginine and proline metabolism: 29, 24
- Oxidative Phosphorylation: 27, 48
- Purine and Pyrimidine Biosynthesis: 23, 21
- Aromatic Compounds Degradation, B Ketoadipate pathway: 22, 23
- Tyrosine, Tryptophan, and Phenylalanine Metabolism: 20, 27
- Aromatic Compounds Degradation, Toluene Pathway: 19, 9
- Valine, leucine, and isoleucine metabolism: 18, 16
- Reactions with no subsystem: 18, 15
- Lysine metabolism: 17, 10
- Lipopolysaccharide Biosynthesis / Recycling: 17, 16
- Methionine Metabolism: 15, 15
- Glycolysis / Gluconeogenesis: 14, 17
- Cysteine Metabolism: 12, 18
- Threonine and Lysine Metabolism: 12, 15
- Citric Acid Cycle: 11, 17
- Folate Metabolism: 11, 10
- Murein Biosynthesis: 11, 8
- PHAs Metabolism: 10, 2
- Pyruvate metabolism: 10, 16
- Histidine metabolism: 10, 10
- Alanine and Aspartate Metabolism: 9, 10
- Glycine and Serine Metabolism: 9, 14
- Anaplerotic Reactions: 8, 11
- 4 hydroxyphenylacetate catabolism: 7, 7
- Nitrogen metabolism: 7, 3
- Phosphate and sulfur: 7, 1
- Tyrosine metabolism: 6, 5
- Pentose phosphate pathway: 6, 5
- Glutamate metabolism: 6, 7
- Nucleotides and nucleic acids: 5, 1
- Vitamins and Cofactor Biosynthesis: 5, 3
- Sulfur metabolism: 5, 5
- Methylglyoxal Metabolism: 5, 8
- Lipids: 4, 2
- Butanoate metabolism: 4, 4
- Carbohydrates and related molecules: 4, 1
- Aromatic Compound degradation: 4, 4
- Fatty Acid Metabolism: 4, 3
- NAD Metabolism: 4, 2
- Aromatic Acid Breakdown: 3, 4
- Fatty Acid Degradation: 3, 7
- Lysine biosynthesis: 3, 2
- Other Amino Acid Metabolism: 3, 5
- Nucleotides: 3, 3
- Folate biosynthesis: 3, 2
- Fatty acid activation: 3, 3
- Central Metabolism: 3, 5
- Putative Transporters: 3, 2
- Glycine, serine, alanine, and threonine metabolism: 3, 2
- Amino acids and related molecules: 3, 1
- Phenylalanine metabolism: 3, 6
- TCA cycle: 2, 3
- Glycerolipid metabolism: 2, 4
- Glycine, serine and threonine metabolism: 2, 2
- Pyrimidine metabolism: 2, 1
- Purine metabolism: 2, 0
- Pyrimidine catabolism: 2, 1
- Riboflavin metabolism: 2, 3
- Galactose metabolism: 2, 0
- Glyoxylate and dicarboxylate metabolism: 2, 3
- Glutathione metabolism: 2, 2
- Channel-type facilitator: 2, 5
- Propanoate metabolism: 2, 4
- Biomass and maintenance functions: 2, 3
- Amino Acid Metabolism: 2, 2
- Gluconeogenesis: 2, 2
- Respiration: 2, 2
- Pentose and glucuronate interconversions: 2, 1
- Ubiquinone and other terpenoid-quinone biosynthesis: 1, 0
- Benzoate degradation: 1, 2
- Urea cycle and metabolism of amino groups: 1, 1
- Aminosugars metabolism: 1, 0
- Transport of unknown mechanism: 1, 0
- IMP Biosynthesis: 1, 2
- Redox Metabolism: 1, 2
- Phenylacetyl-CoA pathway: 1, 4
- Tetrahydrobiopterin: 1, 1
- Valine, leucine and isoleucine degradation: 1, 0
- Energy Metabolism: 1, 0
- Membrane bioenergetics: 1, 0
- Glyoxylate Metabolism: 1, 1
- Terpenoid backbone biosynthesis: 1, 2
- Nucleotide Metabolism: 1, 1
- Polyprenyl Metabolism: 1, 1
- Photosynthesis: 1, 1
- Other: 1, 0
- Nitrite metabolism: 1, 1
- Homogentisate Pathway: 1, 0
- Vitamin B6 metabolism: 1, 1
- Pyridoxine Metabolism: 1, 1
- Oxidoreduction of electron transfer metabolites: 1, 1
- Cofactor and Prosthetic Group Metabolism: 1, 5
- Thiamine metabolism: 1, 1
- Tryptophan metabolism: 1, 4
- UREA CYCLE: 1, 7

Biomass reaction Biomass reaction: 0.000215957 10-Formyltetrahydrofolate + 0.497466 L-Alanine + 0.000215957 S-Adenosyl-L-methionine + 0.286451 L-Arginine + 0.233442 L-Asparagine + 0.233442 L-Aspartate + 52.4155 ATP + 0.00504062 Calcium + 0.00504062 Chloride + 0.000557809 Coenzyme A + 9.68419e-05 Co2+ + 0.129292 CTP + 0.000686609 Cu2+ + 0.0886878 L-Cysteine + 0.0253397 DATP + 0.0261638 DCTP + 0.0261638 DGTP + 0.0253397 DTTP + 0.000215957 Flavin adenine dinucleotide oxidized + 0.00650293 Fe2+ + 0.00756142 Fe3+ + 0.254849 L-Glutamine + 0.254849 L-Glutamate + 0.59329 Glycine + 0.208303 GTP + 47.0666 H2O + 0.0917461 L-Histidine + 0.281354 L-Isoleucine + 0.189029 Potassium + 0.436303 L-Leucine + 0.332324 L-Lysine + 0.148832 L-Methionine + 0.00840103 Magnesium + 0.000215957 5,10-Methylenetetrahydrofolate + 0.000669178 Mn2+ + 9.68419e-05 Menaquinol 8 + 0.00177318 Nicotinamide adenine dinucleotide + 0.000432883 Nicotinamide adenine dinucleotide phosphate + 0.179414 L-Phenylalanine + 0.214074 L-Proline + 0.000215957 Pyridoxal 5'-phosphate + 0.000215957 Riboflavin + 0.208977 L-Serine + 0.004201 Sulfate + 0.000215957 5,6,7,8-Tetrahydrofolate + 0.000215957 Thiamine diphosphate + 0.245675 L-Threonine + 0.0550478 L-Tryptophan + 0.133541 L-Tyrosine + 0.0968419 Undecaprenyl-diphospho-N-acetylmuramoyl-(N-acetylglucosamine)-L-ala-D-glu-meso-2,6-diaminopimeloyl-D-ala-D-ala + 0.139553 UTP + 0.409798 L-Valine + 0.000330231 Zinc => 52.2462 ADP + 52.2462 H+ + 52.242 Phosphate + 0.749462 Diphosphate